Organism: Streptomyces alkaliterrae. Proteins placed by automatic annotation (unreviewed entries).

Sub-pathway: D-alanine from L-alanine
Step 1 of 1: alanine racemase (EC 5.1.1.1). Genes: alr (FNX44_006305, A0A5P0YMB6)
  L-alanine = D-alanine [RHEA:20249]

Pathway: D-alanine biosynthesis (amino-acid biosynthesis) in Streptomyces alkaliterrae.
